Betaine biosynthesis via choline pathway in Pseudomonas baltica

Class: Amine and polyamine biosynthesis. Proteins placed by automatic annotation (unreviewed entries).

Sub-pathway: betaine from betaine aldehyde
Step 1 of 1: betaine-aldehyde dehydrogenase (EC 1.2.1.8); choline dehydrogenase (EC 1.1.99.1). Genes: betA (H7993_14235, A0A7X1G6T2)
  betaine aldehyde + NAD(+) + H2O = glycine betaine + NADH + 2 H(+) [RHEA:15305]
  choline + A = betaine aldehyde + AH2 [RHEA:17433]
Step 1 of 1: betaine-aldehyde dehydrogenase (EC 1.2.1.8). Genes: betB (H7993_14240, A0A7X1G6X8)
  betaine aldehyde + NAD(+) + H2O = glycine betaine + NADH + 2 H(+) [RHEA:15305]
  betaine aldehyde + NADP(+) + H2O = glycine betaine + NADPH + 2 H(+) [RHEA:30067]

Not placed at a step:
Other members. Genes: betI (H7993_14245, A0A7X1G6S6)
